Organism: Trochodendron aralioides
Source: MapMan bin assignment (PLAZA 5.0)

Genes assigned to this bin (2):
- TAR622G1292
- TAR371G0059

MapMan bin: Protein biosynthesis > ribosome biogenesis > large ribosomal subunit (LSU) > LSU processome > pre-60S ribosomal subunit nuclear assembly > PES-BOP1-WDR12 (PeBoW) complex > component WDR12
Identifier: 17.1.2.2.1.10.3
Parent bin: Protein biosynthesis > ribosome biogenesis > large ribosomal subunit (LSU) > LSU processome > pre-60S ribosomal subunit nuclear assembly > PES-BOP1-WDR12 (PeBoW) complex
